Protein pupylation in Brevibacterium aurantiacum

Class: Protein modification. Proteins placed by automatic annotation (unreviewed entries).

Other members. Genes: pafA (FO013_06085, A0A556CK08)
